Virion - Rotavirus - Cygnus atratus (black swan)
KEGG pathway cata03271
Organism: Cygnus atratus (black swan) (Eukaryotes > Animals > Birds > Anseriformes)
Projected from a reference pathway through KEGG orthologs, so not all of it need apply to this organism.
Class: Genetic Information Processing > Information processing in viruses

Genes
* ITGB1 (118247524): integrin beta-1 [K05719]
* ITGA2 (118260104): integrin alpha-2 [K06481]
